# Selenocompound metabolism - Mesomycoplasma hyorhinis HUB-1
KEGG pathway mhr00450
Organism: Mesomycoplasma hyorhinis HUB-1 (Prokaryotes > Bacteria > Mycoplasmatota > Mesomycoplasma)
Genes are placed on KEGG's reference pathway by orthology. The organism may not use every step.
Class: Metabolism > Metabolism of other amino acids

Reactions
L-Selenocysteine => L-Alanine + Hydrogen selenide. L-Selenocysteine + Reduced acceptor <=> Hydrogen selenide + L-Alanine + Acceptor (R03599, EC 4.4.1.16). Catalysed by cysteine desulfurase / selenocysteine lyase: nifS (MHR_0305).
L-Selenomethionine => Selenomethionyl-tRNA(Met). ATP + L-Selenomethionine + tRNA(Met) <=> AMP + Diphosphate + Selenomethionyl-tRNA(Met) (R04773, EC 6.1.1.10). Catalysed by methionyl-tRNA synthetase: metS (MHR_0334).
Selenite => Hydrogen selenide. Hydrogen selenide + 3 NADP+ + 3 H2O <=> Selenite + 3 NADPH + 5 H+ (R03596, EC 1.8.1.9). Catalysed by thioredoxin reductase (NADPH): trxB (MHR_0441).
Methylselenic acid => Methaneselenol. 2 NADPH + 2 H+ + Methylselenic acid <=> 2 NADP+ + 2 H2O + Methaneselenol (R09372, EC 1.8.1.9). Catalysed by thioredoxin reductase (NADPH): trxB.
